AGORA2 Campylobacter jejuni subsp jejuni 414: Fructose and mannose metabolism
Organism: Campylobacter jejuni subsp jejuni 414
5 reactions and 4 genes.

- D-Fructose 1-phosphate ⇌ Dihydroxyacetone phosphate + D-Glyceraldehyde in the cytosol. D-Fructose 1-Phosphate D-Glyceraldehyde-3-Phosphate-Lyase (EC 4.1.2.13), encoded by Campylobacter_jejuni_subsp_jejuni_414__.RAST.CDS.559.
- GDP-4-dehydro-6-deoxy-alpha-D-mannose(2-) + H+ + NADPH → GDP-L-fucose(2-) + NADP+ in the cytosol. GDP-L-Fucose Synthase (EC 1.1.1.271), encoded by Campylobacter_jejuni_subsp_jejuni_414__.RAST.CDS.1537.
- GDP + H+ + D-Mannose 1-phosphate → GDP-alpha-D-mannose(2-) + phosphate in the cytosol. Mannose-1-Phosphate Guanylyltransferase (GDP) (EC 2.7.7.22), encoded by Campylobacter_jejuni_subsp_jejuni_414__.RAST.CDS.1542.
- D-Mannose 1-phosphate ⇌ D-Mannose 6-phosphate in the cytosol. Phosphomannomutase (EC 5.4.2.8), encoded by Campylobacter_jejuni_subsp_jejuni_414__.RAST.CDS.1523.
- D-Mannose 6-phosphate ⇌ D-Fructose 6-phosphate in the cytosol. Mannose-6-Phosphate Isomerase (EC 5.3.1.8), encoded by Campylobacter_jejuni_subsp_jejuni_414__.RAST.CDS.1542.

Genes: Campylobacter_jejuni_subsp_jejuni_414__.RAST.CDS.559, Campylobacter_jejuni_subsp_jejuni_414__.RAST.CDS.1537, Campylobacter_jejuni_subsp_jejuni_414__.RAST.CDS.1542, Campylobacter_jejuni_subsp_jejuni_414__.RAST.CDS.1523